Organism: Hymenobacter arizonensis. Proteins placed by automatic annotation (unreviewed entries).

Sub-pathway: lipid IV(A) from (3R)-3-hydroxytetradecanoyl-[acyl-carrier-protein] and UDP-N-acetyl-alpha-D-glucosamine
Step 2 of 6: UDP-3-O-acyl-N-acetylglucosamine deacetylase (EC 3.5.1.108); 3-hydroxyacyl-[acyl-carrier-protein] dehydratase (EC 4.2.1.59). Genes: fabZ (SAMN04515668_0827, A0A1I5U9L9)
  a UDP-3-O-[(3R)-3-hydroxyacyl]-N-acetyl-alpha-D-glucosamine + H2O = a UDP-3-O-[(3R)-3-hydroxyacyl]-alpha-D-glucosamine + acetate [RHEA:67816]
  a (3R)-hydroxyacyl-[ACP] = a (2E)-enoyl-[ACP] + H2O [RHEA:13097]
Step 6 of 6: tetraacyldisaccharide 4'-kinase (EC 2.7.1.130). Genes: lpxK (SAMN04515668_0875, A0A1I5UDG9)
  a lipid A disaccharide + ATP = a lipid IVA + ADP + H(+) [RHEA:67840]

Pathway: lipid IV(A) biosynthesis (glycolipid biosynthesis) in Hymenobacter arizonensis.
